# Fluorobenzoate degradation - Roseibium aggregatum
KEGG pathway ragg00364
Organism: Roseibium aggregatum (Prokaryotes > Bacteria > Alphaproteobacteria > Roseibium)
The steps and any description are KEGG's general ones. This genome's genes are matched to them by orthology.
Class: Metabolism > Xenobiotics biodegradation and metabolism

Reactions
  Bromoxynil => 3,5-Dibromo-4-hydroxybenzamide. Bromoxynil + H2O <=> 3,5-Dibromo-4-hydroxybenzamide (R07780, EC 4.2.1.84). Catalysed by nitrile hydratase subunit alpha: nthA (QUB73_19920); nitrile hydratase subunit beta: nthB (QUB73_19925).
  5-Fluoromuconolactone => 2-Maleylacetate. 5-Fluoromuconolactone + H2O <=> 2-Maleylacetate + Hydrofluoric acid (R08120, EC 3.1.1.45). Catalysed by carboxymethylenebutenolidase: yghX (QUB73_22595).
  4-Fluoromuconolactone => 2-Maleylacetate. 4-Fluoromuconolactone + H2O <=> 2-Maleylacetate + Hydrofluoric acid (R08121, EC 3.1.1.45). Catalysed by carboxymethylenebutenolidase: yghX.
